Organism: Tepidimicrobium xylanilyticum. Proteins placed by automatic annotation (unreviewed entries).

Sub-pathway: GMP from XMP (L-Gln route)
Step 1 of 1: GMP synthase (glutamine-hydrolyzing) (EC 6.3.5.2). Genes: guaA (SAMN05660923_00079, A0A1H2Q7T5)
  XMP + L-glutamine + ATP + H2O = GMP + L-glutamate + AMP + diphosphate + 2 H(+) [RHEA:11680]

Pathway: GMP biosynthesis (purine metabolism) in Tepidimicrobium xylanilyticum.
